Organism: Pseudoxanthomonas spadix BD-a59. Proteins placed by automatic annotation (unreviewed entries).

Member: tRNA (guanine(46)-N(7))-methyltransferase (EC 2.1.1.33). Genes: trmB (DSC_03640, G7UNF0)
  guanosine(46) in tRNA + S-adenosyl-L-methionine = N(7)-methylguanosine(46) in tRNA + S-adenosyl-L-homocysteine [RHEA:42708]

Pathway: N(7)-methylguanine-tRNA biosynthesis (trna modification) in Pseudoxanthomonas spadix BD-a59.
